A KEGG organism pathway
Organism: Francisella cf. novicida Fx1 (Prokaryotes > Bacteria > other Gammaproteobacteria > Francisella)
Derived from the reference map by orthology, which does not show that the pathway is active here.

[Reaction sequence 1 (genes listed for only part of it)]
1) D-Glucose 1-phosphate => UDP-glucose. UTP + D-Glucose 1-phosphate <=> Diphosphate + UDP-glucose (R00289, EC 2.7.7.9). Catalysed by UTP--glucose-1-phosphate uridylyltransferase: FNFX1_0731.
2) UDP-glucose => Amylose. Reaction R00292. No gene is listed for this step.
3) From the substrate of step 1: D-Glucose 1-phosphate => ADP-glucose. ATP + D-Glucose 1-phosphate <=> Diphosphate + ADP-glucose (R00948, EC 2.7.7.27). Catalysed by glucose-1-phosphate adenylyltransferase: FNFX1_0502.
4) ADP-glucose => Amylose. ADP-glucose + Amylose <=> ADP + Amylose (R02421, EC 2.4.1.21). Catalysed by starch synthase: FNFX1_0503.
5) Amylose <=> Starch (R02110, EC 2.4.1.18). Catalysed by 1,4-alpha-glucan branching enzyme: FNFX1_0500.

[Reaction sequence 2]
1) Starch => D-Glucose 1-phosphate. Starch + Orthophosphate <=> Amylose + D-Glucose 1-phosphate (R02111, EC 2.4.1.1). Catalysed by glycogen phosphorylase: FNFX1_0504; 4-alpha-glucanotransferase: FNFX1_0505; pullulanase: FNFX1_0499.
2) D-Glucose 1-phosphate <=> D-Glucose 6-phosphate (R08639, EC 5.4.2.2). Catalysed by phosphoglucomutase: FNFX1_0501.

[Further reactions]
- D-Glucose => D-Glucose 6-phosphate. ATP + D-Glucose <=> ADP + D-Glucose 6-phosphate (R00299, EC 2.7.1.2). Catalysed by glucokinase: FNFX1_0450; glucokinase: FNFX1_0819, FNFX1_0609, FNFX1_0610.
- alpha,alpha-Trehalose => D-Glucose. alpha,alpha-Trehalose + H2O <=> 2 D-Glucose (R00010, EC 3.2.1.28). Catalysed by alpha,alpha-trehalase: Trehalase (FNFX1_1366).
- D-Glucose 6-phosphate <=> D-Fructose 6-phosphate (R00771, EC 5.3.1.9). Catalysed by glucose-6-phosphate isomerase: FNFX1_0670.
- Maltose => D-Glucose. Maltose + H2O <=> 2 D-Glucose (R00028, EC 3.2.1.20). Catalysed by alpha-glucosidase: FNFX1_0905.
- Maltose => D-Glucose + Amylose. Amylose + n D-Glucose <=> n Maltose (R05196, EC 2.4.1.25). Catalysed by 4-alpha-glucanotransferase: FNFX1_0505.
- Sucrose => D-Glucose + D-Fructose. Sucrose + H2O <=> D-Fructose + D-Glucose (R00801, EC 3.2.1.20, 3.2.1.26). Catalysed by alpha-glucosidase: FNFX1_0905; beta-fructofuranosidase: FNFX1_0048.
- D-Fructose => D-Fructose 6-phosphate. ATP + D-Fructose <=> ADP + D-Fructose 6-phosphate (R00760, EC 2.7.1.4). Catalysed by fructokinase: FNFX1_0654.
- Sucrose 6-phosphate => D-Fructose + D-Glucose 6-phosphate. Sucrose 6-phosphate + H2O <=> D-Fructose + D-Glucose 6-phosphate (R03921, EC 3.2.1.26). Catalysed by beta-fructofuranosidase: FNFX1_0048.

Name of this pathway: Starch and sucrose metabolism - Francisella cf. novicida Fx1
KEGG pathway fcf00500
Class: Metabolism > Carbohydrate metabolism

[Modules complete in this genome]
- Glycogen degradation, glycogen => glucose-6P (M00855)
- Glycogen biosynthesis, glucose-1P => glycogen/starch (M00854)
